Flp/Tad pili in Candidatus Gracilibacteria bacterium HOT-871

Genome GCA_002761215.1 (Other_Bacteria); 2 of 12 orthologous groups present.

- CpaA, Flp/Tad pilus assembly peptidase CpaA/TadV (COG4960): BKN14_02915 (ATU05379.1, 428 aa)
- TadD, Flp/Tad pilus assembly pilotin TadD, contains TPR repeats (COG5010): BKN14_02040 (ATU05218.1, 366 aa)
Not found in this genome: CpaB (COG3745), CpaC (COG4964), CpaE (COG4963), CpaF (COG4962), Flp (COG3847), RcpB (COG6008), TadB (COG4965), TadC (COG2064), TadE (COG4961), TadF (COG6007)
